Phosphatidylethanolamine biosynthesis in Acinetobacter gandensis

Class: Phospholipid metabolism. Proteins placed by automatic annotation (unreviewed entries).

Sub-pathway: phosphatidylethanolamine from CDP-diacylglycerol
Step 2 of 2: phosphatidylserine decarboxylase (EC 4.1.1.65). Genes: psd (A9J31_01150, A0A1A7RDW1)
  a 1,2-diacyl-sn-glycero-3-phospho-L-serine + H(+) = a 1,2-diacyl-sn-glycero-3-phosphoethanolamine + CO2 [RHEA:20828]
